L-valine degradation I

Organism: Phyllostachys edulis
Source: MosobambooCyc enzyme list, placed on PMN pathways by enzyme name (computationally predicted pathway/genome database)

Identifier: VALDEG-PWY
Pathway class: L-valine Degradation
Linked pathways: 3-methyl-2-oxobutanoate -> phosphopantothenate biosynthesis I
Evidence in the reference record: computational

Summary (from the reference record of this pathway):
In plants the branched-chain amino acids, leucine, isoleucine and valine, can be broken down. The end products of the catabolic pathways, acetyl-CoA, propionyl-CoA and acetoacetate, enter the TCA cycle to generate energy. The branched-chain amino acids promote their own degradations, but only during seed germination, senescence, or under sugar starvation. It suggests the degradation pathways provide alternative carbon sources for the plant during severe conditions. In addition, the branched-chain amino acids and their derived alpha-keto acids are cytotoxic. Thus the degradation pathways may be an important detoxification mechanism to prevent their build-up. Degradation of the three branched-chain amino acids shares the same enzymes for the initial steps. All the Arabidopsis enzymes for leucine degradation have been detected in mitochondria[PMID 14764908], suggesting a mitochondrial location of the pathway. A few later step enzymes for isoleucine and valine degradation were not detected in this organelle. Rather, they were found in peroxisomes. It is possible that the degradation of isoleucine and valine spans mitochondria and peroxisomes in Arabidopsis[PMID 14764908]. In some other plants including mung bean and sunflower, isolated peroxisomes can convert labeled branched-chain amino acids to propionyl- and acetyl-CoAs. It indicates peroxisomes could be the sole location of branched-chain amino acid degradation pathways in certain species[PMID 16666252, 16667190].

Reactions in order:
1. L-valine + 2-oxoglutarate <=> L-glutamate + 3-methyl-2-oxobutanoate (EC 2.6.1.42; BRANCHED-CHAINAMINOTRANSFERVAL-RXN)
   no enzyme is linked to this step in the database
2. 3-methyl-2-oxobutanoate + coenzyme A + NAD+ => isobutanoyl-CoA + CO2 + NADH (EC 1.2.1.25; 1.2.1.25-RXN)
   no enzyme is linked to this step in the database
3. isobutanoyl-CoA + an oxidized electron-transfer flavoprotein + H+ => methylacrylyl-CoA + a reduced electron-transfer flavoprotein (EC 1.3.8.5; MEPROPCOA-FAD-RXN)
   no enzyme is linked to this step in the database
4. methylacrylyl-CoA + H2O => (S)-3-hydroxy-isobutanoyl-CoA (EC 4.2.1.17; METHYLACYLYLCOA-HYDROXY-RXN)
   no enzyme is linked to this step in the database
5. (S)-3-hydroxy-isobutanoyl-CoA + H2O => (S)-3-hydroxy-isobutanoate + H+ + coenzyme A (EC 3.1.2.4; 3-HYDROXYISOBUTYRYL-COA-HYDROLASE-RXN)
   enzyme: 3-hydroxyisobutyryl-CoA hydrolase, encoded by PH02Gene18987, PH02Gene14739, PH02Gene28493, PH02Gene01636, PH02Gene02951, PH02Gene33948, PH02Gene35923, PH02Gene15069
6. (S)-3-hydroxy-isobutanoate + NAD+ => H+ + NADH + (S)-methylmalonate-semialdehyde (EC 1.1.1.31; 3-HYDROXYISOBUTYRATE-DEHYDROGENASE-RXN)
   enzyme: 3-hydroxyisobutyrate dehydrogenase, encoded by PH02Gene27148, PH02Gene03156
7. (S)-methylmalonate-semialdehyde + coenzyme A + NAD+ + H2O => propanoyl-CoA + hydrogen carbonate + NADH + H+ (EC 1.2.1.27; RXN-11213)
   enzyme: methylmalonate-semialdehyde dehydrogenase, encoded by PH02Gene48695, PH02Gene43685, PH02Gene50340
8. L-glutamate + (S)-methylmalonate-semialdehyde <=> 2-oxoglutarate + (S)-3-amino-2-methylpropanoate (EC 2.6.1.22; 2.6.1.22-RXN)
   no enzyme is linked to this step in the database
   follows step 6

Genes (13): PH02Gene18987, PH02Gene14739, PH02Gene28493, PH02Gene01636, PH02Gene02951, PH02Gene33948, PH02Gene35923, PH02Gene15069, PH02Gene27148, PH02Gene03156, PH02Gene48695, PH02Gene43685, PH02Gene50340
